# Lipopolysaccharide biosynthesis - Campylobacter cuniculorum
KEGG pathway ccun00540
Organism: Campylobacter cuniculorum (Prokaryotes > Bacteria > Campylobacterota > Campylobacter)
Derived from the reference map by orthology, which does not show that the pathway is active here.
Class: Metabolism > Glycan biosynthesis and metabolism

[KDO2-lipid A biosynthesis, Raetz pathway, LpxL-LpxM type (module M00060, partly present)]
1) UDP-N-acetyl-alpha-D-glucosamine => UDP-3-O-(3-hydroxytetradecanoyl)-N-acetylglucosamine. (3R)-3-Hydroxytetradecanoyl-[acyl-carrier protein] + UDP-N-acetyl-alpha-D-glucosamine <=> Acyl-carrier protein + UDP-3-O-(3-hydroxytetradecanoyl)-N-acetylglucosamine (R04567, EC 2.3.1.129). Catalysed by UDP-N-acetylglucosamine acyltransferase: lpxA (CCUN_1700).
2) UDP-3-O-(3-hydroxytetradecanoyl)-N-acetylglucosamine => UDP-3-O-(3-hydroxytetradecanoyl)-D-glucosamine. UDP-3-O-(3-hydroxytetradecanoyl)-N-acetylglucosamine + H2O <=> UDP-3-O-(3-hydroxytetradecanoyl)-D-glucosamine + Acetate (R04587, EC 3.5.1.108). Catalysed by UDP-3-O-[3-hydroxymyristoyl] N-acetylglucosamine deacetylase: lpxC (CCUN_1784).
3) UDP-3-O-(3-hydroxytetradecanoyl)-D-glucosamine => UDP-2,3-bis(3-hydroxytetradecanoyl)glucosamine. UDP-3-O-(3-hydroxytetradecanoyl)-D-glucosamine + (3R)-3-Hydroxytetradecanoyl-[acyl-carrier protein] <=> UDP-2,3-bis(3-hydroxytetradecanoyl)glucosamine + Acyl-carrier protein (R04550, EC 2.3.1.191). Catalysed by UDP-3-O-[3-hydroxymyristoyl] glucosamine N-acyltransferase: lpxD (CCUN_1494).
4) UDP-2,3-bis(3-hydroxytetradecanoyl)glucosamine => Lipid X. UDP-2,3-bis(3-hydroxytetradecanoyl)glucosamine + H2O <=> UMP + Lipid X (R04549, EC 3.6.1.54). Catalysed by UDP-2,3-diacylglucosamine hydrolase: lpxH (CCUN_1812).
5) UDP-2,3-bis(3-hydroxytetradecanoyl)glucosamine + Lipid X => Lipid A disaccharide. UDP-2,3-bis(3-hydroxytetradecanoyl)glucosamine + Lipid X <=> UDP + Lipid A disaccharide (R04606, EC 2.4.1.182). Catalysed by lipid-A-disaccharide synthase: lpxB (CCUN_1814).
6) Lipid A disaccharide => 2,3,2'3'-Tetrakis(3-hydroxytetradecanoyl)-D-glucosaminyl-1,6-beta-D-glucosamine 1,4'-bisphosphate. ATP + Lipid A disaccharide <=> ADP + 2,3,2'3'-Tetrakis(3-hydroxytetradecanoyl)-D-glucosaminyl-1,6-beta-D-glucosamine 1,4'-bisphosphate (R04657, EC 2.7.1.130). Catalysed by tetraacyldisaccharide 4'-kinase: lpxK (CCUN_0810).
7) 2,3,2'3'-Tetrakis(3-hydroxytetradecanoyl)-D-glucosaminyl-1,6-beta-D-glucosamine 1,4'-bisphosphate => 3-Deoxy-D-manno-octulosonyl-lipid IV(A). 2,3,2'3'-Tetrakis(3-hydroxytetradecanoyl)-D-glucosaminyl-1,6-beta-D-glucosamine 1,4'-bisphosphate + CMP-3-deoxy-D-manno-octulosonate <=> 3-Deoxy-D-manno-octulosonyl-lipid IV(A) + CMP (R04658, EC 2.4.99.12). Catalysed by 3-deoxy-D-manno-octulosonic-acid transferase: kdtA (CCUN_0862).
8) 3-Deoxy-D-manno-octulosonyl-lipid IV(A) => KDO2-lipid IVA. 3-Deoxy-D-manno-octulosonyl-lipid IV(A) + CMP-3-deoxy-D-manno-octulosonate <=> KDO2-lipid IVA + CMP (R05074, EC 2.4.99.13). Catalysed by 3-deoxy-D-manno-octulosonic-acid transferase: kdtA.
9) KDO2-lipid IVA => Lauroyl-KDO2-lipid IV(A). Dodecanoyl-[acyl-carrier protein] + KDO2-lipid IVA <=> Lauroyl-KDO2-lipid IV(A) + Acyl-carrier protein (R05146, EC 2.3.1.241). Catalysed by Kdo2-lipid IVA lauroyltransferase/acyltransferase: waaM (CCUN_1163).
10) Lauroyl-KDO2-lipid IV(A) => KDO2-lipid A. Reaction R05075. No gene is listed for this step.

[Further reactions]
  1-Dephospho-KDO2-lipid A => 1-PEtN-KDO2-lipid A. Phosphatidylethanolamine + 1-Dephospho-KDO2-lipid A <=> Diacylglycerol + 1-PEtN-KDO2-lipid A (R12202, EC 2.7.8.43). Catalysed by lipid A ethanolaminephosphotransferase: eptC (CCUN_1601).
  KDO2-lipid A => KDO2-lipid A 1-(2-aminoethyl diphosphate). Phosphatidylethanolamine + KDO2-lipid A <=> Diacylglycerol + KDO2-lipid A 1-(2-aminoethyl diphosphate) (R11555, EC 2.7.8.43). Catalysed by lipid A ethanolaminephosphotransferase: eptC.
  KDO2-lipid A 1-(2-aminoethyl diphosphate) => KDO2-lipid A 1,4'-bis(2-aminoethyl diphosphate). Phosphatidylethanolamine + KDO2-lipid A 1-(2-aminoethyl diphosphate) <=> Diacylglycerol + KDO2-lipid A 1,4'-bis(2-aminoethyl diphosphate) (R11557, EC 2.7.8.43). Catalysed by lipid A ethanolaminephosphotransferase: eptC.
  D-Arabinose 5-phosphate => 3-Deoxy-D-manno-octulosonate 8-phosphate. 3-Deoxy-D-manno-octulosonate 8-phosphate + Orthophosphate <=> Phosphoenolpyruvate + D-Arabinose 5-phosphate + H2O (R03254, EC 2.5.1.55). Catalysed by 2-dehydro-3-deoxyphosphooctonate aldolase (KDO 8-P synthase): kdsA (CCUN_0520).
  3-Deoxy-D-manno-octulosonate 8-phosphate => 3-Deoxy-D-manno-octulosonate. 3-Deoxy-D-manno-octulosonate 8-phosphate + H2O <=> 3-Deoxy-D-manno-octulosonate + Orthophosphate (R03350, EC 3.1.3.45). Catalysed by 3-deoxy-D-manno-octulosonate 8-phosphate phosphatase (KDO 8-P phosphatase): kdsC (CCUN_0694).
  3-Deoxy-D-manno-octulosonate => CMP-3-deoxy-D-manno-octulosonate. CTP + 3-Deoxy-D-manno-octulosonate <=> Diphosphate + CMP-3-deoxy-D-manno-octulosonate (R03351, EC 2.7.7.38). Catalysed by 3-deoxy-manno-octulosonate cytidylyltransferase (CMP-KDO synthetase): kdsB (CCUN_0812).
  Sedoheptulose 7-phosphate <=> D-glycero-beta-D-manno-Heptose 7-phosphate (R05645, EC 5.3.1.28). Catalysed by D-sedoheptulose 7-phosphate isomerase: gmhA (CCUN_0655), CCUN_1151.
  D-glycero-beta-D-manno-Heptose 7-phosphate => D-glycero-beta-D-manno-Heptose 1,7-bisphosphate. ATP + D-glycero-beta-D-manno-Heptose 7-phosphate <=> ADP + D-glycero-beta-D-manno-Heptose 1,7-bisphosphate (R05646, EC 2.7.1.167). Catalysed by D-beta-D-heptose 7-phosphate kinase / D-beta-D-heptose 1-phosphate adenosyltransferase: waaE (CCUN_0656).
  D-glycero-beta-D-manno-Heptose 1,7-bisphosphate => D-glycero-beta-D-manno-Heptose 1-phosphate. D-glycero-beta-D-manno-Heptose 1,7-bisphosphate + H2O <=> D-glycero-beta-D-manno-Heptose 1-phosphate + Orthophosphate (R05647, EC 3.1.3.82). Catalysed by D-glycero-D-manno-heptose 1,7-bisphosphate phosphatase: gmhB (CCUN_0658).
  D-glycero-beta-D-manno-Heptose 1-phosphate => ADP-D-glycero-beta-D-manno-heptose. ATP + D-glycero-beta-D-manno-Heptose 1-phosphate <=> Diphosphate + ADP-D-glycero-beta-D-manno-heptose (R05644, EC 2.7.7.70). Catalysed by D-beta-D-heptose 7-phosphate kinase / D-beta-D-heptose 1-phosphate adenosyltransferase: waaE.
  ADP-D-glycero-beta-D-manno-heptose <=> ADP-L-glycero-beta-D-manno-heptose (R05176, EC 5.1.3.20). Catalysed by ADP-L-glycero-D-manno-heptose 6-epimerase: waaD (CCUN_0657).
  Sedoheptulose 7-phosphate <=> D-glycero-alpha-D-manno-Heptose 7-phosphate (R09769, EC 5.3.1.28). Catalysed by D-sedoheptulose 7-phosphate isomerase: gmhA, CCUN_1151.
  D-glycero-alpha-D-manno-Heptose 7-phosphate => D-glycero-alpha-D-manno-Heptose 1,7-bisphosphate. D-glycero-alpha-D-manno-Heptose 7-phosphate + ATP <=> D-glycero-alpha-D-manno-Heptose 1,7-bisphosphate + ADP (R09770, EC 2.7.1.168). Catalysed by D-glycero-alpha-D-manno-heptose-7-phosphate kinase: CCUN_1153.
  D-glycero-alpha-D-manno-Heptose 1,7-bisphosphate => D-glycero-alpha-D-manno-Heptose 1-phosphate. D-glycero-alpha-D-manno-Heptose 1,7-bisphosphate + H2O <=> D-glycero-alpha-D-manno-Heptose 1-phosphate + Orthophosphate (R09771, EC 3.1.3.83). Catalysed by D-glycero-D-manno-heptose 1,7-bisphosphate phosphatase: gmhB.
  Octadecanoyl-[acyl-carrier protein] + H. pylori KDO2-lipid IVA <=> Stearoyl-KDO2-lipid IVA + Acyl-carrier protein (R12193, EC 2.3.1.-). Catalysed by Kdo2-lipid IVA lauroyltransferase/acyltransferase: waaM.
  D-Arabinose 5-phosphate <=> D-Ribulose 5-phosphate (R01530, EC 5.3.1.13). Catalysed by arabinose-5-phosphate isomerase: kpsF (CCUN_0771).
  3-Deoxy-D-manno-octulosonyl-lipid IV(A) + CMP-3-deoxy-D-manno-octulosonate <=> Di[3-deoxy-D-manno-octulosonyl]-lipid IV(A) + CMP (R06285, EC 2.4.99.13). Catalysed by 3-deoxy-D-manno-octulosonic-acid transferase: kdtA.
  D-glycero-alpha-D-manno-Heptose 1-phosphate + GTP <=> GDP-D-glycero-alpha-D-manno-heptose + Diphosphate (R09772, EC 2.7.7.71). Catalysed by D-glycero-alpha-D-manno-heptose 1-phosphate guanylyltransferase: CCUN_1150.

[Other genes on the map]
  waaC (CCUN_1164): heptosyltransferase I [K02841; EC 2.4.99.23]
  waaF (CCUN_1291): heptosyltransferase II [K02843; EC 2.4.99.24]
